Organism: Capsicum annuum
Source: MapMan bin assignment (PLAZA 5.0)

Component (1):
CAN.G128.8

MapMan bin: RNA processing > RNA modification > thiolation > CTU1-URM1 pathway > CTU1-CTU2 tRNA thiouridylase complex
Identifier: 16.5.5.1.4
Parent bin: RNA processing > RNA modification > thiolation > CTU1-URM1 pathway
Child terms with annotated genes: RNA processing > RNA modification > thiolation > CTU1-URM1 pathway > CTU1-CTU2 tRNA thiouridylase complex > component CTU2 (1)
